Threonine biosynthesis in Gluconobacter oxydans DSM 3504

Genome GCF_000583855.1 (Alphaproteobacteria); 2 of 3 orthologous groups present.

- SrkA, Homoserine kinase (COG2334; EC 2.7.1.39): GLS_RS01020 (WP_041110636.1, 316 aa), GLS_RS07450 (WP_041111743.1, 384 aa)
- ThrC, Threonine synthase (COG0498; EC 4.2.3.1): GLS_RS10035 (WP_041112116.1, 466 aa)
Not found in this genome: ThrB (COG0083)
